Multi-process regulation > phosphatidylinositol and inositol phosphate system > biosynthesis > lyso-phosphatidylinositol acyltransferase (LPIAT)
Citrus clementina, MapMan bin assignment (PLAZA 5.0)

Identifier: 27.5.1.2
Parent bin: Multi-process regulation > phosphatidylinositol and inositol phosphate system > biosynthesis

Genes assigned to this bin (1):
- LOC18041792 (tafazzin)
